Cholesterol biosynthesis III (via desmosterol)

Organism: Olea europaea
Source: Plant Reactome R-OEU-1119439; GO: obsolete cholesterol biosynthetic process via desmosterol (GO:0033489)

Inferred computationally, by protein orthology, from the curated rice pathway; names of forms and residue numbers follow that pathway's proteins.

Part of: Fatty acid and lipid metabolism

Steps, following the curated links (steps without a link are placed after those that make their inputs):

Reaction 1: 4,4-dimethyl-5alpha-cholesta-8,24-dien-3-beta-ol+NAD(P)H+O2->4alpha-hydroxymethyl-4beta-methyl-5alpha-cholesta-8,24-dien-3beta-ol+NAD(P)++H2O
Reaction: 4,4-dimethyl-5alpha-cholesta-8,24-dien-3-beta-ol + NAD(P)H + O2 → 4alpha-hydroxymethyl-4beta-methyl-5alpha-cholesta-8,24-dien-3beta-ol + NAD(P)+ + H2O
Location: cytosol
Where:
  NAD(P)H = any of NADH, NADPH
  NAD(P)+ = any of NAD+, NADP+
Followed by: step 2

Reaction 2: 4alpha-hydroxymethyl-4beta-methyl-5alpha-cholesta-8,24-dien-3beta-ol+NAD(P)H+O2->4alpha-formyl-4beta-methyl-5alpha-cholesta-8,24-dien-3beta-ol+NAD(P)++H2O
Reaction: 4alpha-hydroxymethyl-4beta-methyl-5alpha-cholesta-8,24-dien-3beta-ol + O2 + NAD(P)H → 4alpha-formyl-4beta-methyl-5alpha-cholesta-8,24-dien-3beta-ol + NAD(P)+ + 2 H2O
Location: cytosol
Followed by: step 3

Reaction 3: 4alpha-formyl-4beta-methyl-5alpha-cholesta-8,24-dien-3beta-ol+NAD(P)H+O2->4alpha-carboxy-4beta-methyl-5alpha-cholesta-8,24-dien-3beta-ol+NAD(P)++H2O
Reaction: 4alpha-formyl-4beta-methyl-5alpha-cholesta-8,24-dien-3beta-ol + NAD(P)H + O2 → 4alpha-carboxy-4beta-methyl-5alpha-cholesta-8,24-dien-3beta-ol + NAD(P)+ + H2O
Location: cytosol
Catalyst: Homologues of fatty acid hydroxylase (LOC_OS11G48020.1), C-4 methylsterol oxidase activity (EC 1.14.18.9)
Where:
  Homologues of fatty acid hydroxylase (LOC_OS11G48020.1) = any of OE9A045866, OE9A114757, OE9A014072

Reaction 4: 4-alpha-methyl zymosterol+NAD(P)H+O2->4alpha-hydroxymethyl-5alpha-cholesta-8,24-dien-3beta-ol+NAD(P)++H2O
Reaction: 4-alpha-methyl zymosterol + NAD(P)H + O2 → 4alpha-hydroxymethyl-5alpha-cholesta-8,24-dien-3beta-ol + NAD(P)+ + H2O
Location: cytosol
Followed by: step 5

Reaction 5: 4alpha-hydroxymethyl-5alpha-cholesta-8,24-dien-3beta-ol+NAD(P)H+O2->4alpha-formyl-5alpha-cholesta-8,24-dien-3beta-ol+NAD(P)++H2O
Reaction: 4alpha-hydroxymethyl-5alpha-cholesta-8,24-dien-3beta-ol + NAD(P)H + O2 → 4alpha-formyl-5alpha-cholesta-8,24-dien-3beta-ol + NAD(P)+ + 2 H2O
Location: cytosol
Followed by: step 6

Reaction 6: 4alpha-formyl-5alpha-cholesta-8,24-dien-3beta-ol+NAD(P)H+O2->4alpha-carboxy-5alpha-cholesta-8,24-dien-3beta-ol+NAD(P)++H2O
Reaction: 4alpha-formyl-5alpha-cholesta-8,24-dien-3beta-ol + NAD(P)H + O2 → 4alpha-carboxy-5alpha-cholesta-8,24-dien-3beta-ol + NAD(P)+ + H2O
Location: cytosol

Reaction 7: Farnesyl-diphosphate farnesyltransferase
Reaction: FAPP → PPi + PSQPP
Location: cytosol
Catalyst: Homologues of squalene synthetase (LOC_OS07G10130.1), obsolete farnesyl-diphosphate farnesyltransferase activity (EC 2.5.1.21)
Where:
  FAPP = 2-trans,6-trans-farnesyl diphosphate(3-)
  PSQPP = presqualene diphosphate
  Homologues of squalene synthetase (LOC_OS07G10130.1) = any of OE9A010242, OE9A053190, OE9A069431, OE9A101945, OE9A002141, OE9A099568, OE9A077929, OE9A105087
Followed by: step 8

Reaction 8: presqualene diphosphate+NAD(P)H->squalene+NAD(P)++diphosphate
Reaction: PSQPP + NAD(P)H → SQNE + NAD(P)+ + PPi
Location: cytosol
Catalyst: Homologues of squalene synthetase (LOC_OS07G10130.1), obsolete farnesyl-diphosphate farnesyltransferase activity (EC 2.5.1.21)
Where:
  SQNE = squalene

Reaction 9: zymosterol->5alpha-cholesta-7,24-dien-3beta-ol
Reaction: ZSOL → 5alpha-cholesta-7,24-dien-3beta-ol
Location: cytosol
Catalyst: Homologues of 3-beta-hydroxysteroid-Delta-isomerase (LOC_OS01G01369.1), cholestenol delta-isomerase activity (EC 5.3.3.5)
Where:
  ZSOL = zymosterol
  Homologues of 3-beta-hydroxysteroid-Delta-isomerase (LOC_OS01G01369.1) = any of OE9A067061, OE9A084911, OE9A085906

Members (14): OE9A002141, OE9A010242, OE9A014072, OE9A045866, OE9A053190, OE9A067061, OE9A069431, OE9A077929, OE9A084911, OE9A085906, OE9A099568, OE9A101945, OE9A105087, OE9A114757